Path2Models BMID000000140940: Glucosinolate biosynthesis
Organism: Carsonella ruddii (strain PV)
3 reactions and 2 genes.
The model assigns no subsystems; reactions are grouped by the KEGG pathway of their KEGG reaction, so a group may be only a fragment of its pathway. Arrows are two-way because the pipeline did not curate directions.

1. L-Valine:2-oxoglutarate aminotransferase, EC 2.6.1.42, 2.6.1.6
   3-methyl-2-oxobutanoate + L-glutamate ⇌ L-valine zwitterion + 2-oxoglutarate  (intracellular)
   Genes: CRP_172 or MetaCyc_GBZ4_203_MONOMER

2. L-Isoleucine:2-oxoglutarate aminotransferase, EC 2.6.1.42, 2.6.1.67
   2-oxoglutarate + L-isoleucine zwitterion ⇌ (S)-3-methyl-2-oxovalerate + L-glutamate  (intracellular)
   Genes: CRP_172 or MetaCyc_GBZ4_203_MONOMER

3. L-Leucine:2-oxoglutarate aminotransferase, EC 2.6.1.42, 2.6.1.6, 2.6.1.67
   4-methyl-2-oxopentanoate + L-glutamate ⇌ L-leucine zwitterion + 2-oxoglutarate  (intracellular)
   Genes: CRP_172 or MetaCyc_GBZ4_203_MONOMER

Genes: CRP_172, MetaCyc_GBZ4_203_MONOMER